Methionine and cysteine metabolism in Acutalibacter muris KB18
Subsystem of AGORA2 Acutalibacter muris KB18, a genome-scale metabolic model of Acutalibacter muris KB18, version 2.01. It holds 15 reactions and 14 genes.

1. O-Acetyl-L-homoserine acetate-lyase (AHSERL3), EC 2.5.1.49
   O-Acetyl-L-homoserine + Reduced thioredoxin + thiosulfate(2-) ⇌ Acetate + H+ + L-homocysteine + Sulfite + Oxidized thioredoxin  (cytosol)
   Genes: ADH66_RS03005 or ADH66_RS06445
   MetaNetX MNXR93985

2. cysteine synthase (Thiosulfate) (CYSS3r), EC 2.5.1.47
   O-Acetyl-L-serine + Reduced thioredoxin + thiosulfate(2-) ⇌ Acetate + L-cysteine + H+ + Sulfite + Oxidized thioredoxin  (cytosol)
   Genes: ADH66_RS00660
   MetaNetX MNXR82091

3. Cysteine Desulfhydrase (CYSDS), EC 4.4.1.1
   L-cysteine + H2O → Hydrogen sulfide + Ammonium + Pyruvate  (cytosol)
   Genes: ADH66_RS05055
   MetaNetX MNXR82085

4. O-acetylhomoserine (thiol)-lyase (AHSERL2), EC 2.5.1.49
   O-Acetyl-L-homoserine + Hydrogen sulfide → Acetate + H+ + L-homocysteine  (cytosol)
   Genes: ADH66_RS03005 or ADH66_RS06445
   MetaNetX MNXR30666

5. 5-MethyltetrahydrofolateL-homocysteine S-methyltransferase (METSr), EC 2.1.1.13
   5-Methyltetrahydrofolate + L-homocysteine ⇌ H+ + L-methionine + 5,6,7,8-Tetrahydrofolate  (cytosol)
   Genes: ADH66_RS08955 or ADH66_RS08950
   MetaNetX MNXR3495

6. Methionine Adenosyltransferase (METAT), EC 2.5.1.6
   ATP + H2O + L-methionine → S-Adenosyl-L-methionine + phosphate + Diphosphate  (cytosol)
   Genes: ADH66_RS11305
   Rhea 21083; KEGG R00177; MetaNetX MNXR101407

7. S-Adenosyl-L-methionine DNA cytosine-5--methyltransferase (AMETDNAMT)
   S-Adenosyl-L-methionine + DNA cytosine → S-Adenosyl-L-homocysteine + DNA 5-methylcytosine + H+  (cytosol)
   Genes: ADH66_RS06665
   MetaNetX MNXR59724

8. S-adenosylhomocysteine nucleosidase reversible (AHCYSNS_r), EC 3.2.2.9
   S-Adenosyl-L-homocysteine + H2O ⇌ Adenine + S-Ribosyl-L-homocysteine  (cytosol)
   Genes: (ADH66_RS02845 or ADH66_RS00575) and (ADH66_RS00575 or ADH66_RS02845)
   MetaNetX MNXR579

9. S-ribosylhomocysteine cleavage enzyme (RHCCE), EC 4.4.1.21
   S-Ribosyl-L-homocysteine → 4,5-dihydroxy-2,3-pentanedione + L-homocysteine  (cytosol)
   Genes: ADH66_RS11285
   MetaNetX MNXR4623

10. cysteine synthase (CYSS), EC 2.5.1.47
   O-Acetyl-L-serine + Hydrogen sulfide → Acetate + L-cysteine + H+  (cytosol)
   Genes: ADH66_RS00660
   MetaNetX MNXR30965

11. O-succinylhomoserine lyase (H2S), irreversible (SHSL2), EC 4.2.99.9
   Hydrogen sulfide + O-Succinyl-L-homoserine → H+ + L-homocysteine + Succinate  (cytosol)
   Genes: ADH66_RS03005 or ADH66_RS06445
   MetaNetX MNXR32404

12. cystathionine b-lyase (CYSTL), EC 4.4.1.8
   L-cystathionine + H2O → L-homocysteine + Ammonium + Pyruvate  (cytosol)
   Genes: ADH66_RS05055
   MetaNetX MNXR93712

13. homoserine O-succinyltransferase (HSST), EC 2.3.1.46
   L-homoserine + Succinyl-CoA → CoA + O-Succinyl-L-homoserine  (cytosol)
   Genes: ADH66_RS02855
   MetaNetX MNXR3051

14. Serine acetyltransferase (EC 2.3.1.30) (SERATi)
   Acetyl-CoA + L-serine → O-Acetyl-L-serine + CoA  (cytosol)
   Genes: ADH66_RS16170
   MetaNetX MNXR4808

15. L-Serine Ammonia-Lyase Ec:4.3.1.17 (r0060)
   L-serine → Ammonium + Pyruvate  (cytosol)
   Genes: ADH66_RS18685 and ADH66_RS18685
   MetaNetX MNXR84190

Genes: ADH66_RS02845, ADH66_RS00575, ADH66_RS03005, ADH66_RS06445, ADH66_RS06665, ADH66_RS05055, ADH66_RS00660, ADH66_RS02855, ADH66_RS11305, ADH66_RS08955, ADH66_RS08950, ADH66_RS11285, ADH66_RS16170, ADH66_RS18685